Galactose metabolism in Gluconobacter wancherniae NBRC 103581

Class: Carbohydrate metabolism. Proteins placed by automatic annotation (unreviewed entries).

Member: UDP-glucose--hexose-1-phosphate uridylyltransferase (EC 2.7.7.12). Genes: GWA01_17570 (A0A511B837)
  alpha-D-galactose 1-phosphate + UDP-alpha-D-glucose = alpha-D-glucose 1-phosphate + UDP-alpha-D-galactose [RHEA:13989]
Member: UDP-glucose 4-epimerase (EC 5.1.3.2). Genes: galE (GWA01_17580, A0A511B0K6)
  UDP-alpha-D-glucose = UDP-alpha-D-galactose [RHEA:22168]
